Organism: Oryza sativa Japonica Group
Source: MapMan bin assignment (MapMan store resource 541)

Genes assigned to this bin (1):
- LOC4331367 (uncharacterized LOC4331367)

MapMan bin: RNA processing > RNA modification > tRNA maturation > tRNA methylation > TRM7-TRM732/TRM734 tRNA cytidine/guanine-methyltransferase complex > component TRM734
Identifier: 16.2.4.12.2.3
Parent bin: RNA processing > RNA modification > tRNA maturation > tRNA methylation > TRM7-TRM732/TRM734 tRNA cytidine/guanine-methyltransferase complex
